Organism: Xiphorhynchus elegans. Proteins placed by automatic annotation (unreviewed entries).

Member: 4-hydroxybenzoate polyprenyltransferase (EC 2.5.1.39). Genes: Ubiad1 (XIPELE_R05576, A0A7L3PWP8)
  all-trans-decaprenyl diphosphate + 4-hydroxybenzoate = 4-hydroxy-3-(all-trans-decaprenyl)benzoate + diphosphate [RHEA:44564]
  menadiol + (2E,6E,10E)-geranylgeranyl diphosphate = menaquinol-4 + diphosphate [RHEA:74083]
Other members. Genes: Coq8a (XIPELE_R09034, A0A7L3P320), Coq9 (XIPELE_R13022, A0A7L3PHF6)

Pathway: ubiquinone biosynthesis (cofactor biosynthesis) in Xiphorhynchus elegans.
